Exchange and demand reactions in Bartonella clarridgeiae 73
Subsystem of EMBL GEMs Bartonella clarridgeiae 73, a genome-scale metabolic model of Bartonella clarridgeiae 73. It holds 106 reactions.

Boundary reactions, extracellular space, both ways: H2O; H+; L-Leucine; 3-Oxoadipate; L-alanine-D-glutamate-meso-2,6-diaminoheptanedioate; L-Alanine; Chloride; 6-Phospho-D-gluconate; Acetaldehyde; Acetate; Choline; Phosphate; Ammonium; 2-Oxoglutarate; L-Asparagine; D-Alanine; L-Glutamine; Glycine; L-Threonine; Allantoin; AMP; Cys-Gly; N-Acetyl-D-glucosamine(anhydrous)N-Acetylmuramic acid; D Arabinose; Fe3+; L-Lysine; L-Aspartate; L-Phenylalanine; Potassium; L-Proline; Beta-Alanine; Methanol; Butyrate (n-C4:0); Benzoate; Calcium; Cellulose (n=6 repeating units); Citrate; L-Citrulline; Magnesium; Mn2+; Co2+; Zinc; Succinate; Formate; CO2; Coenzyme A; Cu2+; O2; L-Glutamate; D-Serine; 1-deoxy-D-xylulose; Octadecanoate (n-C18:0); Ethanol; H2; D-Fructose 6-phosphate; Fe2+; Folate; Sn-Glycero-3-phosphocholine; Glycerophosphoglycerol; Sn-Glycero-3-phospho-1-inositol; Glycerophosphoserine; D-Glucuronate; Glycerol 3-phosphate; D-Glyceraldehyde; Glycerol 2-phosphate; Glycerol; GMP; Guanine; Hydrogen sulfide; L-Histidine; Hypoxanthine; L-Isoleucine; Myo-Inositol; KDO(2)-lipid IV(A); Two linked disacharide pentapeptide murein units (uncrosslinked, middle of chain); Two disacharide linked murein units, pentapeptide crosslinked tetrapeptide (A2pm->D-ala) (middle of chain); Three disacharide linked murein units (pentapeptide crosslinked tetrapeptide (A2pm->D-ala) tetrapeptide corsslinked tetrapeptide (A2pm->D-ala)) (middle of chain); Two disacharide linked murein units, tetrapeptide corsslinked tetrapeptide (A2pm->D-ala) (middle of chain); Three disacharide linked murein units (tetrapeptide crosslinked tetrapeptide (A2pm->D-ala) & tetrapeptide corsslinked tetrapeptide (A2pm->D-ala)) (middle of chain); Two linked disacharide pentapeptide and tetrapeptide murein units (uncrosslinked, middle of chain); Two linked disacharide tetrapeptide murein units (uncrosslinked, middle of chain); Two linked disacharide tetrapeptide and tripeptide murein units (uncrosslinked, middle of chain); Two linked disacharide pentapeptide and tripeptide murein units (uncrosslinked, middle of chain); L-Methionine; Undecaprenyl-diphospho-N-acetylmuramoyl-(N-acetylglucosamine)-L-ala-D-glu-meso-2,6-diaminopimeloyl-D-ala-D-ala; NMN; Nitrite; Nitrate; (R)-Pantothenate; Propionate (n-C3:0); L-Prolinylglycine; Pyruvate; Sulfate; L-Tryptophan; L-Tyrosine; L-Valine; Spermidine; D-Sorbitol; Shikimate; Sulfite; Thymine; Toluene.
Boundary reactions, cytosol, leaves the system: 2-Octaprenyl-6-hydroxyphenol; P-Cresol; 4-Hydroxy-benzyl alcohol; 5'-deoxyribose.